Selenocompound metabolism - Leptospira milleri
KEGG pathway lmil00450
Organism: Leptospira milleri (Prokaryotes > Bacteria > Spirochaetota > Leptospira)
Derived from the reference map by orthology, which does not show that the pathway is active here.
Only part of this genome's gene assignments is listed here.
Class: Metabolism > Metabolism of other amino acids

Reactions:
  Selenate => Adenylyl selenate. ATP + Selenate <=> Diphosphate + Adenylyl selenate (R04929, EC 2.7.7.4). Catalysed by sulfate adenylyltransferase subunit 2: cysD (AB3N58_05375).
  Selenohomocysteine => L-Selenomethionine. Selenohomocysteine + 5-Methyltetrahydropteroyltri-L-glutamate <=> L-Selenomethionine + Tetrahydropteroyltri-L-glutamate (R09365, EC 2.1.1.13). Catalysed by 5-methyltetrahydrofolate--homocysteine methyltransferase: metH (AB3N58_17000).
  L-Selenomethionine => Selenomethionyl-tRNA(Met). ATP + L-Selenomethionine + tRNA(Met) <=> AMP + Diphosphate + Selenomethionyl-tRNA(Met) (R04773, EC 6.1.1.10). Catalysed by methionyl-tRNA synthetase: metG (AB3N58_15335).
  Selenite => Hydrogen selenide. Hydrogen selenide + 3 NADP+ + 3 H2O <=> Selenite + 3 NADPH + 5 H+ (R03596, EC 1.8.1.9). Catalysed by thioredoxin reductase (NADPH): trxB (AB3N58_10995).
  Methylselenic acid => Methaneselenol. 2 NADPH + 2 H+ + Methylselenic acid <=> 2 NADP+ + 2 H2O + Methaneselenol (R09372, EC 1.8.1.9). Catalysed by thioredoxin reductase (NADPH): trxB.
